Organism: Alistipes indistinctus YIT 12060. Proteins placed by automatic annotation (unreviewed entries).

Sub-pathway: pyridoxine 5'-phosphate from D-erythrose 4-phosphate
Step 3 of 5: phosphoserine transaminase (EC 2.6.1.52). Genes: serC (HMPREF9450_02152, G5H966)
  4-(phosphooxy)-L-threonine + 2-oxoglutarate = (R)-3-hydroxy-2-oxo-4-phosphooxybutanoate + L-glutamate [RHEA:16573]
  O-phospho-L-serine + 2-oxoglutarate = 3-phosphooxypyruvate + L-glutamate [RHEA:14329]
Step 5 of 5: pyridoxine 5'-phosphate synthase (EC 2.6.99.2). Genes: pdxJ (HMPREF9450_01633, G5HAG8)
  3-amino-2-oxopropyl phosphate + 1-deoxy-D-xylulose 5-phosphate = pyridoxine 5'-phosphate + phosphate + 2 H2O + H(+) [RHEA:15265]

Pathway: pyridoxine 5'-phosphate biosynthesis (cofactor biosynthesis) in Alistipes indistinctus YIT 12060.
